Quorum sensing - Elusimicrobium posterum
KEGG pathway epm02024
Organism: Elusimicrobium posterum (Prokaryotes > Bacteria > Elusimicrobiota > Elusimicrobium)
Derived from the reference map by orthology, which does not show that the pathway is active here.
Only part of this genome's gene assignments is listed here.
Class: Cellular Processes > Cellular community - prokaryotes

Genes:
- Dip510_000974: peptide/nickel transport system permease protein [K02034]
- Dip510_000415: preprotein translocase subunit SecE [K03073]
